Organism: Spirodela polyrhiza
Source: MapMan bin assignment (PLAZA 5.0)

Regulator (1):
Spipo0G0122700

MapMan bin: Cell cycle organisation > mitosis and meiosis > meiotic recombination > meiotic exit
Identifier: 13.3.5.6
Parent bin: Cell cycle organisation > mitosis and meiosis > meiotic recombination
Child terms with annotated genes: Cell cycle organisation > mitosis and meiosis > meiotic recombination > meiotic exit > meiotic exit regulator (MS5/TDM1) (1)
